Organism: Pseudoxanthomonas wuyuanensis. Proteins placed by automatic annotation (unreviewed entries).

Member: cytochrome-c oxidase (EC 7.1.1.9). Genes: SAMN06296416_107125 (A0A286D9Z2), SAMN06296416_11912 (A0A286DH25)
  4 Fe(II)-[cytochrome c] + O2 + 8 H(+)(in) = 4 Fe(III)-[cytochrome c] + 2 H2O + 4 H(+)(out) [RHEA:11436]
Other members. Genes: SAMN06296416_1199 (A0A286DH74)

Pathway: oxidative phosphorylation (energy metabolism) in Pseudoxanthomonas wuyuanensis.
